L-arginine biosynthesis in Mycobacterium seoulense

Class: Amino-acid biosynthesis. Proteins placed by automatic annotation (unreviewed entries).

Sub-pathway: N(2)-acetyl-L-ornithine from L-glutamate
Step 1 of 4: amino-acid N-acetyltransferase (EC 2.3.1.1); glutamate N-acetyltransferase (EC 2.3.1.35). Genes: argJ (MSEO_11410, A0A7I7NXT1)
  L-glutamate + acetyl-CoA = N-acetyl-L-glutamate + CoA + H(+) [RHEA:24292]
  N(2)-acetyl-L-ornithine + L-glutamate = N-acetyl-L-glutamate + L-ornithine [RHEA:15349]
Step 2 of 4: acetylglutamate kinase (EC 2.7.2.8). Genes: argB (MSEO_11420, A0A7I7NVK9)
  N-acetyl-L-glutamate + ATP = N-acetyl-L-glutamyl 5-phosphate + ADP [RHEA:14629]
Step 3 of 4: N-acetyl-gamma-glutamyl-phosphate reductase (EC 1.2.1.38). Genes: argC (MSEO_11400, A0A7I7NVL9)
  N-acetyl-L-glutamate 5-semialdehyde + phosphate + NADP(+) = N-acetyl-L-glutamyl 5-phosphate + NADPH + H(+) [RHEA:21588]
Step 4 of 4: acetylornithine transaminase (EC 2.6.1.11). Genes: argD (MSEO_11430, A0A7I7NWR1)
  N(2)-acetyl-L-ornithine + 2-oxoglutarate = N-acetyl-L-glutamate 5-semialdehyde + L-glutamate [RHEA:18049]

Sub-pathway: carbamoyl phosphate from bicarbonate
Step 1 of 1: carbamoyl-phosphate synthase (glutamine-hydrolyzing) (EC 6.3.5.5). Genes: carA (MSEO_08440, A0A7I7NV51)
  hydrogencarbonate + L-glutamine + 2 ATP + H2O = carbamoyl phosphate + L-glutamate + 2 ADP + phosphate + 2 H(+) [RHEA:18633]
  L-glutamine + H2O = L-glutamate + NH4(+) [RHEA:15889]
Step 1 of 1: carbamoyl-phosphate synthase (glutamine-hydrolyzing) (EC 6.3.5.5); carbamoyl-phosphate synthase (ammonia) (EC 6.3.4.16). Genes: carB (MSEO_08450, A0A7I7NUH7)
  hydrogencarbonate + L-glutamine + 2 ATP + H2O = carbamoyl phosphate + L-glutamate + 2 ADP + phosphate + 2 H(+) [RHEA:18633]
  hydrogencarbonate + NH4(+) + 2 ATP = carbamoyl phosphate + 2 ADP + phosphate + 2 H(+) [RHEA:18029]

Sub-pathway: L-arginine from L-ornithine and carbamoyl phosphate
Step 2 of 3: argininosuccinate synthase (EC 6.3.4.5). Genes: argG (MSEO_11460, A0A7I7NVE9)
  L-citrulline + L-aspartate + ATP = 2-(N(omega)-L-arginino)succinate + AMP + diphosphate + H(+) [RHEA:10932]
Step 3 of 3: argininosuccinate lyase (EC 4.3.2.1). Genes: argH (MSEO_11470, A0A7I7NYL8)
  2-(N(omega)-L-arginino)succinate = fumarate + L-arginine [RHEA:24020]

Not placed at a step:
Other members. Genes: argR (MSEO_11450, A0A7I7NVD0)
